Pathway: Starch and sucrose metabolism - Blautia argi
KEGG pathway blau00500
Organism: Blautia argi (Prokaryotes > Bacteria > Clostridia > Blautia)
Projected from a reference pathway through KEGG orthologs, so not all of it need apply to this organism.
Class: Metabolism > Carbohydrate metabolism

Trehalose biosynthesis, D-glucose-1P => trehalose (module M00565, partly present)
1. D-Glucose 1-phosphate => ADP-glucose. ATP + D-Glucose 1-phosphate <=> Diphosphate + ADP-glucose (R00948, EC 2.7.7.27). Catalysed by glucose-1-phosphate adenylyltransferase: glgD (DQQ01_11835), DQQ01_11840, glgD (DQQ01_14070), DQQ01_14075.
2. ADP-glucose => Amylose. Reaction R02421. No gene is listed for this step.
3. Amylose <=> Starch (R02110, EC 2.4.1.18). Catalysed by 1,4-alpha-glucan branching enzyme: DQQ01_06415, DQQ01_15115.
4. Starch => Maltodextrin. Starch + n H2O <=> (n+1) Maltodextrin (R11261, EC 3.2.1.68). Catalysed by isoamylase: DQQ01_05770.
5. Maltodextrin <=> 1-alpha-D-[(1->4)-alpha-D-Glucosyl](n-1)-alpha-D-glucopyranoside. Reaction R01824. No gene is listed for this step.
6. 1-alpha-D-[(1->4)-alpha-D-Glucosyl](n-1)-alpha-D-glucopyranoside => alpha,alpha-Trehalose. Reaction R11256. No gene is listed for this step.

Glycogen degradation, glycogen => glucose-6P (module M00855, partly present)
1. Starch => D-Glucose 1-phosphate. Starch + Orthophosphate <=> Amylose + D-Glucose 1-phosphate (R02111, EC 2.4.1.1). Catalysed by glycogen phosphorylase: DQQ01_15065, DQQ01_15445; 4-alpha-glucanotransferase: malQ (DQQ01_15075).
2. D-Glucose 1-phosphate <=> D-Glucose 6-phosphate (R08639, EC 5.4.2.2). Catalysed by phosphoglucomutase: DQQ01_13650.

Further reactions
D-Glucose => D-Glucose 6-phosphate. ATP + D-Glucose <=> ADP + D-Glucose 6-phosphate (R00299, EC 2.7.1.2). Catalysed by glucokinase: DQQ01_03140.
alpha,alpha-Trehalose => D-Glucose + beta-D-Glucose 1-phosphate. alpha,alpha-Trehalose + Orthophosphate <=> D-Glucose + beta-D-Glucose 1-phosphate (R02727, EC 2.4.1.64). Catalysed by alpha,alpha-trehalose phosphorylase: DQQ01_14280.
beta-D-Glucose 1-phosphate <=> D-Glucose 6-phosphate (R11310, EC 5.4.2.6). Catalysed by beta-phosphoglucomutase: pgmB (DQQ01_04175).
Cellobiose => D-Glucose. Cellobiose + H2O <=> 2 D-Glucose (R00306, EC 3.2.1.21). Catalysed by beta-glucosidase: DQQ01_03645, DQQ01_09155, DQQ01_10440, DQQ01_14870, DQQ01_15020.
Cellobiose => D-Glucose 1-phosphate + D-Glucose. Cellobiose + Orthophosphate <=> D-Glucose 1-phosphate + D-Glucose (R00952, EC 2.4.1.20). Catalysed by cellobiose phosphorylase: DQQ01_14900.
Cellodextrin => Cellobiose + D-Glucose. Cellodextrin + (n-2) H2O <=> (n-2) D-Glucose + Cellobiose (R02887, EC 3.2.1.21). Catalysed by beta-glucosidase: DQQ01_03645, DQQ01_09155, DQQ01_10440, DQQ01_14870, DQQ01_15020.
Starch <=> Dextrin + Maltose (R02112, EC 3.2.1.133). Catalysed by cyclomaltodextrinase / maltogenic alpha-amylase / neopullulanase: DQQ01_15120.
Maltose => D-Glucose. Maltose + H2O <=> 2 D-Glucose (R00028, EC 3.2.1.20). Catalysed by alpha-glucosidase: DQQ01_12405, DQQ01_13595.
Maltose => D-Glucose + Amylose. Amylose + n D-Glucose <=> n Maltose (R05196, EC 2.4.1.25). Catalysed by 4-alpha-glucanotransferase: malQ.
Dextrin => D-Glucose. Dextrin + H2O <=> D-Glucose + Dextrin (R01791, EC 3.2.1.10). Catalysed by oligo-1,6-glucosidase: DQQ01_03485.
Cyclomaltodextrin => Maltodextrin. Cyclomaltodextrin + H2O <=> Maltodextrin (R03122, EC 3.2.1.54). Catalysed by cyclomaltodextrinase / maltogenic alpha-amylase / neopullulanase: DQQ01_15120.
Maltodextrin => Maltose. Maltodextrin + H2O <=> Maltose (R11262, EC 3.2.1.133). Catalysed by cyclomaltodextrinase / maltogenic alpha-amylase / neopullulanase: DQQ01_15120.
Sucrose => D-Glucose + D-Fructose. Sucrose + H2O <=> D-Fructose + D-Glucose (R00801, EC 3.2.1.10, 3.2.1.20, 3.2.1.26). Catalysed by oligo-1,6-glucosidase: DQQ01_03485; alpha-glucosidase: DQQ01_12405, DQQ01_13595; beta-fructofuranosidase: DQQ01_00020.
D-Fructose => D-Fructose 6-phosphate. ATP + D-Fructose <=> ADP + D-Fructose 6-phosphate (R00760, EC 2.7.1.4). Catalysed by fructokinase: DQQ01_13725.
Sucrose 6-phosphate => D-Fructose + D-Glucose 6-phosphate. Sucrose 6-phosphate + H2O <=> D-Fructose + D-Glucose 6-phosphate (R03921, EC 3.2.1.26). Catalysed by beta-fructofuranosidase: DQQ01_00020.
Sucrose => D-Fructose + Amylose. Sucrose + Amylose <=> D-Fructose + Amylose (R01823, EC 2.4.1.4). Catalysed by amylosucrase: DQQ01_00015.
Isomaltose => D-Glucose. Isomaltose + H2O <=> alpha-D-Glucose + D-Glucose (R01718, EC 3.2.1.10). Catalysed by oligo-1,6-glucosidase: DQQ01_03485.
1,3-beta-D-Glucan => D-Glucose. 1,3-beta-D-Glucan + H2O <=> D-Glucose + 1,3-beta-D-Glucan (R00308, EC 3.2.1.58). Catalysed by glucan 1,3-beta-glucosidase: DQQ01_09195.
beta-D-Glucoside => D-Glucose. beta-D-Glucoside + H2O <=> D-Glucose + ROH (R03527, EC 3.2.1.21). Catalysed by beta-glucosidase: DQQ01_03645, DQQ01_09155, DQQ01_10440, DQQ01_14870, DQQ01_15020.
